Organism: Candidatus Ruthia magnifica str. Cm (Calyptogena magnifica). Proteins placed by automatic annotation (unreviewed entries).

Sub-pathway: coproporphyrinogen-III from 5-aminolevulinate
Step 1 of 4: porphobilinogen synthase (EC 4.2.1.24). Genes: Rmag_0409 (A1AW64)
  2 5-aminolevulinate = porphobilinogen + 2 H2O + H(+) [RHEA:24064]
Step 3 of 4: uroporphyrinogen-III synthase (EC 4.2.1.75). Genes: Rmag_0853 (A1AXB3)
  hydroxymethylbilane = uroporphyrinogen III + H2O [RHEA:18965]

Sub-pathway: protoporphyrinogen-IX from coproporphyrinogen-III (O2 route)
Step 1 of 1: coproporphyrinogen oxidase (EC 1.3.3.3). Genes: hemF (Rmag_0496, A1AWE4)
  coproporphyrinogen III + O2 + 2 H(+) = protoporphyrinogen IX + 2 CO2 + 2 H2O [RHEA:18257]

Sub-pathway: protoporphyrin-IX from protoporphyrinogen-IX
Step 1 of 1. Genes: Rmag_0774 (A1AX44)
  protoporphyrinogen IX + 3 A = protoporphyrin IX + 3 AH2 [RHEA:62000]

Pathway: protoporphyrin-IX biosynthesis (porphyrin-containing compound metabolism) in Candidatus Ruthia magnifica str. Cm (Calyptogena magnifica).
